Vesicle trafficking > post-Golgi trafficking > target membrane fusion > membrane fusion complexes > Qb-type SNARE components > VTI-group component
Brassica napus, MapMan bin assignment (PLAZA 5.0)

Identifier: 22.3.5.1.2.1
Parent bin: Vesicle trafficking > post-Golgi trafficking > target membrane fusion > membrane fusion complexes > Qb-type SNARE components

Genes assigned to this bin (15):
C07p09300 C07p19490 C05p55660 A08p17200 A09p03980 C02p26380 C04p45940 C09p04200 C06p30420 C06p18560 A04p12260 A07p13040 A07p20020 A07p21080 A02p15910
